DNA replication Initiation

Organism: Humulus lupulus
Source: Plant Reactome R-HLH-9675824; GO: DNA replication initiation (GO:0006270)

Inferred computationally, by protein orthology, from the curated rice pathway; names of forms and residue numbers follow that pathway's proteins.

Parent pathway: Synthesis of DNA

Steps:

Reaction 1: MCM2-7 mediated fork unwinding
Replication Fork → Unwound Replication Fork
Takes place in: nucleoplasm
Catalysed by: MCM2-7, helicase activity
Where:
  MCM2-7 = complex of 4 HUMLU_hap_003799F.g2.t1, HUMLU_hap_004296F_003.g3.t3, Ghost homologue of MCM4
Follows, from another pathway: Loading of MCM2-7 (in Assembly of pre-replication complex)
Leads on, in another pathway, to: Leading strand synthesis; Lagging strand synthesis

Genes (2): HUMLU_hap_003799F.g2.t1, HUMLU_hap_004296F_003.g3.t3